Pyrimidine biosynthesis in Roseovarius mucosus SMR3

Genome GCF_002080415.1 (Alphaproteobacteria); 10 of 10 orthologous groups present.

- PyrB, Asparta (COG0540; Hte carbamoyltransferase, catalytic subunit): ROSMUCSMR3_RS13530 (WP_037296930.1, 314 aa)
- PyrC, Dihydroorotase (COG0418; EC 3.5.2.3): ROSMUCSMR3_RS02795 (WP_081508530.1, 345 aa)
  (S)-dihydroorotate + H2O = N-carbamoyl-L-aspartate + H(+)
- AllB, Dihydroorotase (COG0044; EC 3.5.2.3): ROSMUCSMR3_RS07380 (WP_081506910.1, 487 aa), ROSMUCSMR3_RS13550 (WP_081507637.1, 428 aa)
  (S)-dihydroorotate + H2O = N-carbamoyl-L-aspartate + H(+)
- PyrD, Dihydroorotate dehydrogenase (COG0167; EC 1.3.5.2): ROSMUCSMR3_RS12185 (WP_081507471.1, 352 aa), ROSMUCSMR3_RS13190 (WP_008279316.1, 434 aa)
  (S)-dihydroorotate + a quinone = orotate + a quinol
- PyrE, Orotate phosphoribosyltransferase (COG0461; EC 2.4.2.10): ROSMUCSMR3_RS19545 (WP_081508461.1, 225 aa)
  orotidine 5'-phosphate + diphosphate = orotate + 5-phospho-alpha-D-ribose 1-diphosphate
- PyrF, Orotidine-5'-phosphate decarboxylase (COG0284; EC 4.1.1.23): ROSMUCSMR3_RS11035 (WP_081507348.1, 230 aa)
  orotidine 5'-phosphate + H(+) = UMP + CO2
- Adk, Adenylate kinase (COG0563; EC 2.7.4.3): ROSMUCSMR3_RS09730 (WP_081507195.1, 214 aa), ROSMUCSMR3_RS13060 (WP_081507576.1, 228 aa)
  AMP + ATP = 2 ADP
- PyrH, Uridylate kinase (COG0528; EC 2.7.4.22): ROSMUCSMR3_RS04805 (WP_198133578.1, 241 aa)
  UMP + ATP = UDP + ADP
- Ndk, Nucleoside diphosphate kinase (COG0105; EC 2.7.4.6): ROSMUCSMR3_RS17025 (WP_008280153.1, 140 aa)
  (1) a ribonucleoside 5'-diphosphate + ATP = a ribonucleoside 5'-triphosphate + ADP. (2) a 2'-deoxyribonucleoside 5'-diphosphate + ATP = a 2'-deoxyribonucleoside 5'-triphosphate + ADP
- PyrG, CTP synthase (UTP-ammonia lyase) (COG0504; EC 6.3.4.2): ROSMUCSMR3_RS01025 (WP_081506167.1, 547 aa)
  UTP + L-glutamine + ATP + H2O = CTP + L-glutamate + ADP + phosphate + 2 H(+)
